Solute transport > carrier-mediated transport > VIT family > metal cation transporter (VIT)
Olea europaea, MapMan bin assignment (PLAZA 5.0)

Identifier: 24.2.12.1
Parent bin: Solute transport > carrier-mediated transport > VIT family

Genes assigned to this bin (2):
- Oeu006298.1
- Oeu043982.1
